MapMan bin: RNA biosynthesis > RNA polymerase II-dependent transcription > transcription initiation > TATA box-binding protein (TBP) regulation > TBP-associated factor (MOT1)
Species: Dioscorea dumetorum
Database: MapMan bin assignment (PLAZA 5.0)
Identifier: 15.3.3.6.2
Parent bin: RNA biosynthesis > RNA polymerase II-dependent transcription > transcription initiation > TATA box-binding protein (TBP) regulation

Genes assigned to this bin (1):
- DDU524G0595
